A KEGG organism pathway
Organism: Neobacillus nitrireducens OS1-33 (Prokaryotes > Bacteria > Bacilli > Caryophanales)
Projected from a reference pathway through KEGG orthologs, so not all of it need apply to this organism.
Only part of this genome's gene assignments is listed here.

[Genes]
rpoN (RCG22_19220): RNA polymerase sigma-54 factor [K03092]

This pathway is Two-component system - Neobacillus nitrireducens OS1-33.
KEGG pathway nnr02020
Class: Environmental Information Processing > Signal transduction
